Organism: Actinidia chinensis
Source: MapMan bin assignment (PLAZA 5.0)

Ubiquitin-fold (12):
Actinidia02119 Actinidia05090 Actinidia05200 Actinidia05511 Actinidia06391 Actinidia11854 Actinidia12188 Actinidia18727 Actinidia21355 Actinidia24796 Actinidia26910 Actinidia35352

Peptidase (3):
Actinidia29461, Actinidia29462, Actinidia36638

E2 (3):
Actinidia01047 Actinidia13591 Actinidia24986

MapMan bin: Protein homeostasis > autophagy > phagophore expansion > ATG8-phosphatidylethanolamine conjugation system
Identifier: 19.3.3.4
Parent bin: Protein homeostasis > autophagy > phagophore expansion
Child terms with annotated genes: Protein homeostasis > autophagy > phagophore expansion > ATG8-phosphatidylethanolamine conjugation system > ubiquitin-fold protein (ATG8) (12); Protein homeostasis > autophagy > phagophore expansion > ATG8-phosphatidylethanolamine conjugation system > ATG8-maturation peptidase (ATG4) (3); Protein homeostasis > autophagy > phagophore expansion > ATG8-phosphatidylethanolamine conjugation system > ATG8-conjugation E2 protein (ATG3) (3)
